A KEGG organism pathway
Organism: Sulfitobacter alexandrii (Prokaryotes > Bacteria > Alphaproteobacteria > Sulfitobacter)
Projected from a reference pathway through KEGG orthologs, so not all of it need apply to this organism.

## Reaction sequence 1
Step 1: UDP-glucose => UDP-glucuronate. UDP-glucose + H2O + 2 NAD+ <=> UDP-glucuronate + 2 NADH + 2 H+ (R00286, EC 1.1.1.22). Catalysed by UDPglucose 6-dehydrogenase: BOO69_14670.
Step 2: UDP-glucuronate <=> UDP-D-galacturonate (R01385, EC 5.1.3.6). Catalysed by UDP-glucuronate 4-epimerase: BOO69_14460.

## Further reactions
* L-Gulonate <=> L-Gulono-1,4-lactone. L-Gulono-1,4-lactone + H2O <=> L-Gulonate (R02933, EC 3.1.1.17). Catalysed by gluconolactonase: BOO69_11015.
* D-Glucuronolactone <=> D-Glucarate. D-Glucuronolactone + NAD+ + 2 H2O <=> D-Glucarate + NADH + H+ (R02957, EC 1.2.1.3). Catalysed by aldehyde dehydrogenase (NAD+): BOO69_16395, BOO69_16530.
* 2,5-Dioxopentanoate <=> 2-Oxoglutarate. 2,5-Dioxopentanoate + NADP+ + H2O <=> 2-Oxoglutarate + NADPH + H+ (R00264, EC 1.2.1.3). Catalysed by aldehyde dehydrogenase (NAD+): BOO69_16395, BOO69_16530.
* D-Galacturonate => D-Galactaro-1,5-lactone. D-Galacturonate + NAD+ <=> D-Galactaro-1,5-lactone + NADH + H+ (R10841, EC 1.1.1.203). Catalysed by uronate dehydrogenase: BOO69_13175, BOO69_13320, BOO69_17305.

Name of this pathway: Ascorbate and aldarate metabolism - Sulfitobacter alexandrii
KEGG pathway suam00053
Class: Metabolism > Carbohydrate metabolism

## Modules complete in this genome
* UDP-GlcA/GalA biosynthesis, UDP-Glc => UDP-GlcA => UDP-GalA (M00999)
